Thymidylate biosynthesis in Rhodococcus jostii RHA1

Genome GCF_000014565.1 (Actinomycetota); 5 of 7 orthologous groups present.

- Dcd, dCTP deaminase (COG0717; EC 3.5.4.13): RHA1_RS26090 (WP_005238072.1, 189 aa)
  dCTP + H2O + H(+) = dUTP + NH4(+)
- Dut, dUTP pyrophosphatase (dUTPase) (COG0756; EC 3.6.1.23): RHA1_RS33375 (WP_009480080.1, 173 aa)
  dUTP + H2O = dUMP + diphosphate + H(+)
- ThyA, Thymidylate synthase (COG0207; EC 2.1.1.45): RHA1_RS10975 (WP_011595038.1, 266 aa)
  dUMP + (6R)-5,10-methylene-5,6,7,8-tetrahydrofolate = 7,8-dihydrofolate + dTMP
- ThyX, Thymidylate synthase, FAD-dependent (COG1351; EC 2.1.1.148): RHA1_RS32965 (WP_009480003.1, 250 aa)
  dUMP + (6R)-5,10-methylene-5,6,7,8-tetrahydrofolate + NADPH + H(+) = dTMP + (6S)-5,6,7,8-tetrahydrofolate + NADP(+)
- Tmk, Thymidylate kinase (COG0125; EC 2.7.4.9): RHA1_RS30915 (WP_011598262.1, 227 aa)
  dTMP + ATP = dTDP + ADP
Not found in this genome: NrdD (COG1328), Dut2 (COG4508)
